One subsystem of AGORA2 Megamonas hypermegale ART12 1, a genome-scale metabolic model of Megamonas hypermegale ART12 1, version 2.01: 22 reactions and 13 genes.
Reactions are grouped by the subsystem they have in other AGORA2 strains.

1. dihydroxy-acid dehydratase (2,3-dihydroxy-3-methylbutanoate), EC 4.2.1.9
   (R)-2,3-Dihydroxy-3-methylbutanoate → 3-methyl-2-oxobutanoate + H2O  (cytoplasm)
   Genes: 657316.3.82.peg

2. 3-methyl-2-oxobutanoate synthase, EC 2.3.3.13, 4.1.3.12
   3-Carboxy-3-hydroxy-4-methylpentanoate + CoA + H+ ⇌ 3-methyl-2-oxobutanoate + Acetyl-CoA + H2O  (cytoplasm)
   Genes: 657316.3.83.peg

3. Valine Transaminase, EC 2.6.1.42, 2.6.1.6
   2-Oxoglutarate + L-valine ⇌ 3-methyl-2-oxobutanoate + L-glutamate  (cytoplasm)
   Genes: 657316.3.1624_18.peg

4. Isoleucine Transaminase, EC 2.6.1.42
   2-Oxoglutarate + L-isoleucine ⇌ 3-methyl-2-oxopentanoate + L-glutamate  (cytoplasm)
   Genes: 657316.3.1624_18.peg

5. Leucine Transaminase, EC 2.6.1.42, 2.6.1.6, 2.6.1.67
   2-Oxoglutarate + L-leucine ⇌ 4-methyl-2-oxopentanoate + L-glutamate  (cytoplasm)
   Genes: 657316.3.1624_18.peg

6. (2R,3S)-3-methylmalate:NAD+ oxidoreductase
   D-erythro-3-Methylmalate + NAD+ → 2-Oxobutanoate + CO2 + NADH  (cytoplasm)
   Genes: 657316.3.86.peg

7. (S)-2-Aceto-2-hydroxybutanoate pyruvate-lyase (carboxylating), EC 2.2.1.6
   2-Oxobutanoate + Hydroxy ethyl Thiamin diphosphate ⇌ (S)-2-Aceto-2-hydroxybutanoate + Thiamine diphosphate  (cytoplasm)
   Genes: 657316.3.2253_7.peg or 657316.3.2254_6.peg

8. (S)-2-Aceto-2-hydroxybutanoate isomerase, EC 1.1.1.86, 5.4.99.3
   (S)-2-Aceto-2-hydroxybutanoate ⇌ (R)-3-Hydroxy-3-methyl-2-oxopentanoate  (cytoplasm)
   Genes: 657316.3.peg.2255

9. (R)-2,3-Dihydroxy-3-methylpentanoate:NADP+ oxidoreductase, EC 1.1.1.86
   (R)-2,3-Dihydroxy-3-methylpentanoate + NADP+ ⇌ (R)-3-Hydroxy-3-methyl-2-oxopentanoate + H+ + NADPH  (cytoplasm)
   Genes: 657316.3.peg.2255

10. ketol-acid reductoisomerase (2-Acetolactate), EC 1.1.1.86
   (S)-2-Aceto-2-hydroxybutanoate + H+ + NADPH ⇌ (R)-2,3-Dihydroxy-3-methylpentanoate + NADP+  (cytoplasm)
   Genes: 657316.3.2255.peg

11. Dihydroxy-acid dehydratase (2,3-dihydroxy-3-methylpentanoate), EC 4.2.1.9
   (R)-2,3-Dihydroxy-3-methylpentanoate → 3-methyl-2-oxopentanoate + H2O  (cytoplasm)
   Genes: 657316.3.82.peg

12. pyruvatethiamin diphosphate acetaldehydetransferase, EC 2.2.1.6
   H+ + Pyruvate + Thiamine diphosphate → CO2 + Hydroxy ethyl Thiamin diphosphate  (cytoplasm)
   Genes: 657316.3.peg.2253 and 657316.3.peg.2254

13. 2-Acetolactate pyruvate-lyase (carboxylating), EC 2.2.1.6
   (S)-2-Acetolactate + Thiamine diphosphate ⇌ Hydroxy ethyl Thiamin diphosphate + Pyruvate  (cytoplasm)
   Genes: 657316.3.2253_7.peg or 657316.3.2254_6.peg

14. 3-isopropylmalate dehydrogenase (EC 1.1.1.85)
   3-Carboxy-2-hydroxy-4-methylpentanoate + NAD+ ⇌ 3-Carboxy-4-methyl-2-oxopentanoate + H+ + NADH  (cytoplasm)
   Genes: 657316.3.86.peg

15. 2-Oxo-4-methyl-3-carboxypentanoate decarboxylation, EC 1.1.1.85
   3-Carboxy-4-methyl-2-oxopentanoate + H+ → 4-methyl-2-oxopentanoate + CO2  (cytoplasm)

16. 3-isopropylmalate dehydratase, EC 4.2.1.33
   3-Carboxy-2-hydroxy-4-methylpentanoate ⇌ 2-Isopropylmaleate + H2O  (cytoplasm)
   Genes: 657316.3.84_15.peg or 657316.3.85_16.peg

17. 2-isopropylmalate hydratase, EC 4.2.1.33
   2-Isopropylmaleate + H2O ⇌ 3-Carboxy-3-hydroxy-4-methylpentanoate  (cytoplasm)
   Genes: 657316.3.84_15.peg or 657316.3.85_16.peg

18. ketol-acid reductoisomerase (2,3-dihydroxy-3-methylbutanoate), EC 1.1.1.86
   (R)-2,3-Dihydroxy-3-methylbutanoate + NADP+ ⇌ (S)-2-Acetolactate + H+ + NADPH  (cytoplasm)
   Genes: 657316.3.2255.peg

19. (S)-2-Acetolactate isomerase, EC 5.4.99.3, 1.1.1.86
   (S)-2-Acetolactate ⇌ 2-Oxo-3-hydroxyisovalerate  (cytoplasm)
   Genes: 657316.3.2255.peg

20. ketol-acid reductoisomerase (2,3-dihydroxy-3-methylbutanoate), EC 1.1.1.86
   (R)-2,3-Dihydroxy-3-methylbutanoate + NADP+ ⇌ 2-Oxo-3-hydroxyisovalerate + H+ + NADPH  (cytoplasm)
   Genes: 657316.3.2255.peg

21. 2-Methylacetyl-CoA thiolase, EC 2.3.1.16
   2-methylacetoacetyl-CoA(4-) + CoA → Acetyl-CoA + Propanoyl-CoA  (cytoplasm)
   Genes: 657316.3.peg.1626

22. Methylmalonyl Coenzyme A Decarboxylase, EC 4.1.1.9
   H+ + (S)-methylmalonyl-CoA(5-) → CO2 + Propanoyl-CoA  (cytoplasm)

Subsystem: Valine, leucine, and isoleucine metabolism